EMBL GEMs Beutenbergia cavernae DSM 12333: Glutamate metabolism
Organism: Beutenbergia cavernae DSM 12333
4 reactions and 5 genes.
The model file names no subsystems; reactions are grouped by the subsystem or pathway that their identifiers have in BiGG, VMH, KEGG or MetaCyc, so a group may be only a fragment of its pathway.

reaction | equation | compartment | EC | gene rule | PMID
GLUDC: Glutamate Decarboxylase | L-Glutamate + H+ -> 4-Aminobutanoate + CO2 | cytosol | 4.1.1.15 | WP_012725899.1 | -
GLUDxi: Glutamate dehydrogenase  NAD | L-Glutamate + H2O + Nicotinamide adenine dinucleotide -> 2-Oxoglutarate + H+ + Nicotinamide adenine dinucleotide - reduced + Ammonium | cytosol | 1.4.1.4 | WP_015882071.1 | -
GLUDy: Glutamate dehydrogenase (NADP) | L-Glutamate + H2O + Nicotinamide adenine dinucleotide phosphate <-> 2-Oxoglutarate + H+ + Nicotinamide adenine dinucleotide phosphate - reduced + Ammonium | cytosol | 1.4.1.4 | WP_012725390.1 | -
GLUSy: Glutamate synthase (NADPH) | 2-Oxoglutarate + L-Glutamine + H+ + Nicotinamide adenine dinucleotide phosphate - reduced -> 2 L-Glutamate + Nicotinamide adenine dinucleotide phosphate | cytosol | 1.4.1.13 | WP_015882707.1 and WP_015882708.1 | -